A KEGG organism pathway
Organism: Niabella defluvii (Prokaryotes > Bacteria > Bacteroidota > Niabella)
Derived from the reference map by orthology, which does not show that the pathway is active here.
Only part of this genome's gene assignments is listed here.

## Reactions
- Chorismate => 3-[(1-Carboxyvinyl)oxy]benzoate. Chorismate <=> 3-[(1-Carboxyvinyl)oxy]benzoate + H2O (R10666, EC 4.2.1.151). Catalysed by chorismate dehydratase: KRR40_22285.

The pathway described above: Ubiquinone and other terpenoid-quinone biosynthesis - Niabella defluvii
KEGG pathway ndf00130
Class: Metabolism > Metabolism of cofactors and vitamins

Ubiquinone (UQ), also called coenzyme Q, and plastoquinone (PQ) are electron carriers in oxidative phosphorylation and photosynthesis, respectively. The quinoid nucleus of ubiquinone is derived from the shikimate pathway; 4-hydroxybenzoate is directly formed from chorismate in bacteria, while it can be formed from either chorismate or tyrosine in yeast. The following biosynthesis of terpenoid moiety involves reactions of prenylation, decarboxylation, and three hydroxylations alternating with three methylations. The order of these reactions are somewhat different between bacteria and yeast. Phylloquinone (vitamin K1), menaquinone (vitamin K2), and tocopherol (vitamin E) are fat-soluble vitamins. Phylloquinone is a compound present in all photosynthetic plants serving as a cofactor for photosystem I-mediated electron transport. Menaquinone is an obligatory component of the electron-transfer pathway in bacteria.
